Bacterial secretion system - Streptomyces vietnamensis
KEGG pathway svt03070
Organism: Streptomyces vietnamensis (Prokaryotes > Bacteria > Actinomycetota > Streptomyces)
Derived from the reference map by orthology, which does not show that the pathway is active here.
Class: Environmental Information Processing > Membrane transport

## Genes
SVTN_06940: preprotein translocase subunit SecD [K03072]
SVTN_06935: preprotein translocase subunit SecF [K03074]
SVTN_22620: preprotein translocase subunit SecE [K03073]
SVTN_09340: preprotein translocase subunit SecG [K03075]
SVTN_22930: preprotein translocase subunit SecY [K03076]
SVTN_06945: preprotein translocase, YajC subunit [K03210]
SVTN_14060: membrane protein [K03217]
SVTN_18975: protein translocase component YidC [K03217]
SVTN_14645: preprotein translocase subunit SecA [K03070; EC 7.4.2.8]
SVTN_27125: cell division protein FtsY [K03110]
SVTN_27155: signal recognition particle [K03106; EC 3.6.5.4]
SVTN_07595: preprotein translocase subunit TatA [K03116]
SVTN_24920: preprotein translocase [K03117]
SVTN_07590: membrane protein [K03118]
